L-lysine biosynthesis via DAP pathway in Flavobacterium fluvii

Class: Amino-acid biosynthesis. Proteins placed by automatic annotation (unreviewed entries).

Sub-pathway: (S)-tetrahydrodipicolinate from L-aspartate
Step 1 of 4: aspartate kinase (EC 2.7.2.4). Genes: SAMN05443549_101878 (A0A1M5FPI1)
  L-aspartate + ATP = 4-phospho-L-aspartate + ADP [RHEA:23776]
Step 1 of 4: aspartate kinase (EC 2.7.2.4); homoserine dehydrogenase (EC 1.1.1.3). Genes: SAMN05443549_10156 (A0A1M5DSH7), SAMN05443549_10275 (A0A1M5H4N7)
  L-aspartate + ATP = 4-phospho-L-aspartate + ADP [RHEA:23776]
  L-homoserine + NADP(+) = L-aspartate 4-semialdehyde + NADPH + H(+) [RHEA:15761]
  L-homoserine + NAD(+) = L-aspartate 4-semialdehyde + NADH + H(+) [RHEA:15757]
Step 2 of 4: aspartate-semialdehyde dehydrogenase (EC 1.2.1.11). Genes: asd (SAMN05443549_101307, A0A1M5EEC6)
  L-aspartate 4-semialdehyde + phosphate + NADP(+) = 4-phospho-L-aspartate + NADPH + H(+) [RHEA:24284]
Step 3 of 4: 4-hydroxy-tetrahydrodipicolinate synthase (EC 4.3.3.7). Genes: dapA (SAMN05443549_102336, A0A1M5HQR8)
  L-aspartate 4-semialdehyde + pyruvate = (2S,4S)-4-hydroxy-2,3,4,5-tetrahydrodipicolinate + H2O + H(+) [RHEA:34171]
Step 4 of 4: 4-hydroxy-tetrahydrodipicolinate reductase (EC 1.17.1.8). Genes: dapB (SAMN05443549_11017, A0A1M5PE23)
  (S)-2,3,4,5-tetrahydrodipicolinate + NADP(+) + H2O = (2S,4S)-4-hydroxy-2,3,4,5-tetrahydrodipicolinate + NADPH + H(+) [RHEA:35331]
  (S)-2,3,4,5-tetrahydrodipicolinate + NAD(+) + H2O = (2S,4S)-4-hydroxy-2,3,4,5-tetrahydrodipicolinate + NADH + H(+) [RHEA:35323]

Sub-pathway: DL-2,6-diaminopimelate from LL-2,6-diaminopimelate
Step 1 of 1: diaminopimelate epimerase (EC 5.1.1.7). Genes: dapF (SAMN05443549_104184, A0A1M5K578)
  (2S,6S)-2,6-diaminopimelate = meso-2,6-diaminopimelate [RHEA:15393]

Sub-pathway: L-lysine from DL-2,6-diaminopimelate
Step 1 of 1: diaminopimelate decarboxylase (EC 4.1.1.20). Genes: lysA (SAMN05443549_1089, A0A1M5NFR2)
  meso-2,6-diaminopimelate + H(+) = L-lysine + CO2 [RHEA:15101]
